Organism: Saccharum spontaneum
Source: MapMan bin assignment (PLAZA 5.0)

Genes assigned to this bin (4):
Sspon.06G0004960-1A, Sspon.06G0004960-2B, Sspon.06G0004960-3C, Sspon.06G0004960-4D

MapMan bin: Solute transport > carrier-mediated transport > ZIP family > metal cation transporter (IAR)
Identifier: 24.2.11.3
Parent bin: Solute transport > carrier-mediated transport > ZIP family
